RNA biosynthesis > RNA polymerase II-dependent transcription > transcription initiation > SNAP snRNA transcription factor complex
Chenopodium quinoa, MapMan bin assignment (PLAZA 5.0)

Identifier: 15.3.3.7
Parent bin: RNA biosynthesis > RNA polymerase II-dependent transcription > transcription initiation
Child terms with annotated genes: RNA biosynthesis > RNA polymerase II-dependent transcription > transcription initiation > SNAP snRNA transcription factor complex > component SNAPC1 (4); RNA biosynthesis > RNA polymerase II-dependent transcription > transcription initiation > SNAP snRNA transcription factor complex > component SNAPC3/SRD2 (2); RNA biosynthesis > RNA polymerase II-dependent transcription > transcription initiation > SNAP snRNA transcription factor complex > component SNAPC4 (2)

RNA biosynthesis > RNA polymerase II-dependent transcription > transcription initiation > SNAP snRNA transcription factor complex > component SNAPC1 (4):
AUR62013310, LOC110728058, LOC110689667, AUR62011174

RNA biosynthesis > RNA polymerase II-dependent transcription > transcription initiation > SNAP snRNA transcription factor complex > component SNAPC3/SRD2 (2):
AUR62028851 LOC110714068

RNA biosynthesis > RNA polymerase II-dependent transcription > transcription initiation > SNAP snRNA transcription factor complex > component SNAPC4 (2):
- AUR62036514
- LOC110700022 (uncharacterized LOC110700022)
